# Phytohormone action > strigolactone > biosynthesis > carotenoid cleavage dioxygenase (CCD7)

Organism: Lotus japonicus
Source: MapMan bin assignment (MapMan store resource 543)

Genes assigned to this bin (1):
- lotjagi1g1v0599900

Identifier: 11.9.1.2
Parent bin: Phytohormone action > strigolactone > biosynthesis
